UMP biosynthesis via de novo pathway in Dothistroma septosporum NZE10

Class: Pyrimidine metabolism. Proteins placed by automatic annotation (unreviewed entries).

Sub-pathway: (S)-dihydroorotate from bicarbonate
Step 2 of 3: aspartate carbamoyltransferase (EC 2.1.3.2); carbamoyl-phosphate synthase (glutamine-hydrolyzing) (EC 6.3.5.5); carbamoyl-phosphate synthase (ammonia) (EC 6.3.4.16); glutaminase (EC 3.5.1.2). Genes: DOTSEDRAFT_74346 (N1PHJ6)
  carbamoyl phosphate + L-aspartate = N-carbamoyl-L-aspartate + phosphate + H(+) [RHEA:20013]
  hydrogencarbonate + L-glutamine + 2 ATP + H2O = carbamoyl phosphate + L-glutamate + 2 ADP + phosphate + 2 H(+) [RHEA:18633]
  hydrogencarbonate + NH4(+) + 2 ATP = carbamoyl phosphate + 2 ADP + phosphate + 2 H(+) [RHEA:18029]
  L-glutamine + H2O = L-glutamate + NH4(+) [RHEA:15889]

Sub-pathway: orotate from (S)-dihydroorotate (quinone route)
Step 1 of 1: dihydroorotate dehydrogenase (quinone) (EC 1.3.5.2). Genes: DOTSEDRAFT_71541 (N1PK70)
  (S)-dihydroorotate + a quinone = orotate + a quinol [RHEA:30187]

Sub-pathway: UMP from orotate
Step 1 of 2: orotate phosphoribosyltransferase (EC 2.4.2.10). Genes: DOTSEDRAFT_181593 (N1PBK0)
  orotidine 5'-phosphate + diphosphate = orotate + 5-phospho-alpha-D-ribose 1-diphosphate [RHEA:10380]
Step 2 of 2: orotidine-5'-phosphate decarboxylase (EC 4.1.1.23). Genes: DOTSEDRAFT_69232 (N1PYD0)
  orotidine 5'-phosphate + H(+) = UMP + CO2 [RHEA:11596]

Not placed at a step:
Member: dihydroorotate oxidase (fumarate) (EC 1.3.98.1). Genes: DOTSEDRAFT_68712 (N1Q416)
  (S)-dihydroorotate + fumarate = orotate + succinate [RHEA:30059]
Other members. Genes: DOTSEDRAFT_70626 (N1PT88)
